One subsystem of EMBL GEMs Salsuginibacillus kocurii DSM 18087, a genome-scale metabolic model of Salsuginibacillus kocurii DSM 18087: 6 reactions and 2 genes.
The model file names no subsystems; reactions are grouped by the subsystem or pathway that their identifiers have in BiGG, VMH, KEGG or MetaCyc, so a group may be only a fragment of its pathway.

- 3-Dehydroshikimate -> H2O + 3,4-Dihydroxybenzoate in the cytosol. Dehydroshikimate dehydratase (EC 4.2.1.118), encoded by WP_018923950.1.
- O2 + 3,4-Dihydroxybenzoate -> 2 H+ + Cis,cis-Butadiene-1,2,4-tricarboxylate in the cytosol. Protocatechuate 3 4 dioxygenase (EC 1.13.11.3), no gene assigned.
- H+ + Cis,cis-Butadiene-1,2,4-tricarboxylate -> 4-Carboxymuconolactone in the cytosol. MUCCY kt (EC 5.5.1.2), no gene assigned.
- H+ + 4-Carboxymuconolactone -> CO2 + 5-Oxo-4,5-dihydrofuran-2-acetate in the cytosol. 4CMLCL kt (EC 4.1.1.44), no gene assigned.
- H2O + 5-Oxo-4,5-dihydrofuran-2-acetate -> H+ + 3-Oxoadipate in the cytosol. 3-oxoadipate enol-lactone hydrolase (EC 3.1.1.24), encoded by WP_018923314.1.
- Succinyl-CoA + 3-Oxoadipate -> 3-Oxoadipyl-CoA + Succinate in the cytosol. 3-oxoadipate CoA-transferase (EC 2.8.3.6), no gene assigned.

Subsystem: Aromatic Compounds Degradation, B Ketoadipate pathway